L-methionine biosynthesis via salvage pathway in Porphyromonas uenonis 60-3

Class: Amino-acid biosynthesis. Proteins placed by automatic annotation (unreviewed entries).

Other members. Genes: mtnN (PORUE0001_0095, C2MBB7)
